XMP biosynthesis via de novo pathway in Noviherbaspirillum humi

Class: Purine metabolism. Proteins placed by automatic annotation (unreviewed entries).

Sub-pathway: XMP from IMP
Step 1 of 1: IMP dehydrogenase (EC 1.1.1.205). Genes: guaB (SAMN06265795_106135, A0A239H9L8)
  IMP + NAD(+) + H2O = XMP + NADH + H(+) [RHEA:11708]
